# Nicotinate and nicotinamide metabolism - Bombiscardovia nodaiensis
KEGG pathway bnk00760
Organism: Bombiscardovia nodaiensis (Prokaryotes > Bacteria > Actinomycetota > Bombiscardovia)
Derived from the reference map by orthology, which does not show that the pathway is active here.
Only part of this genome's gene assignments is listed here.
Class: Metabolism > Metabolism of cofactors and vitamins

[Reactions]
Nicotinate D-ribonucleotide <=> Deamino-NAD+. ATP + Nicotinate D-ribonucleotide <=> Diphosphate + Deamino-NAD+ (R03005, EC 2.7.7.18). Catalysed by nicotinate-nucleotide adenylyltransferase: nadD (KIM372_10130).
Deamino-NAD+ => NAD+. ATP + Deamino-NAD+ + L-Glutamine + H2O <=> AMP + Diphosphate + NAD+ + L-Glutamate (R00257, EC 6.3.5.1). Catalysed by NAD+ synthase (glutamine-hydrolysing): nadE (KIM372_10350).
Succinate semialdehyde => Succinate. Succinate semialdehyde + NAD+ + H2O <=> Succinate + NADH + H+ (R00713, EC 1.2.1.16). Catalysed by succinate-semialdehyde dehydrogenase / glutarate-semialdehyde dehydrogenase: KIM372_08200.
Succinate semialdehyde => Succinate. Succinate semialdehyde + NADP+ + H2O <=> Succinate + NADPH + H+ (R00714, EC 1.2.1.16, 1.2.1.79). Catalysed by succinate-semialdehyde dehydrogenase / glutarate-semialdehyde dehydrogenase: KIM372_08200.
Nicotinate D-ribonucleotide <=> Nicotinate. Nicotinate D-ribonucleotide + Diphosphate + ADP + Orthophosphate <=> Nicotinate + 5-Phospho-alpha-D-ribose 1-diphosphate + ATP + H2O + H+ (R01724, EC 6.3.4.21). Catalysed by nicotinate phosphoribosyltransferase: KIM372_13970.
Nicotinate D-ribonucleotide => Nicotinate D-ribonucleoside. Nicotinate D-ribonucleotide + H2O <=> Nicotinate D-ribonucleoside + Orthophosphate (R03346, EC 3.1.3.5). Catalysed by 5'-nucleotidase: KIM372_10110.
Deamino-NAD+ => Nicotinate D-ribonucleotide. Deamino-NAD+ + H2O <=> AMP + Nicotinate D-ribonucleotide (R03004, EC 3.6.1.22). Catalysed by NAD+ diphosphatase: KIM372_13470.
NAD+ => Nicotinamide D-ribonucleotide. NAD+ + H2O <=> AMP + Nicotinamide D-ribonucleotide (R00103, EC 3.6.1.22). Catalysed by NAD+ diphosphatase: KIM372_13470.
Nicotinamide D-ribonucleotide <=> NAD+. ATP + Nicotinamide D-ribonucleotide <=> Diphosphate + NAD+ (R00137, EC 2.7.7.18). Catalysed by nicotinate-nucleotide adenylyltransferase: nadD.
NAD+ => NADP+. ATP + NAD+ <=> ADP + NADP+ (R00104, EC 2.7.1.23). Catalysed by NAD+ kinase: nadK (KIM372_10260).
NAD+ => Nicotinamide. NAD+ + Histone N6-acetyl-L-lysine + H2O <=> Nicotinamide + Histone-L-lysine + O-Acetyl-ADP-ribose + H+ (R10633, EC 2.3.1.286). Catalysed by NAD-dependent protein deacetylase/lipoamidase: KIM372_01410.
NAD+ => Nicotinamide. NAD+ + Protein N6-acetyl-L-lysine + H2O <=> Nicotinamide + Protein lysine + O-Acetyl-ADP-ribose + H+ (R10634, EC 2.3.1.286). Catalysed by NAD-dependent protein deacetylase/lipoamidase: KIM372_01410.
Nicotinamide D-ribonucleotide => Nicotinate D-ribonucleotide. Nicotinamide D-ribonucleotide + H2O <=> Nicotinate D-ribonucleotide + Ammonia (R02322, EC 3.5.1.42). Catalysed by nicotinamide-nucleotide amidase: KIM372_10820.
Nicotinamide D-ribonucleotide => Nicotinamide-beta-riboside. Nicotinamide D-ribonucleotide + H2O <=> Nicotinamide-beta-riboside + Orthophosphate (R02323, EC 3.1.3.5). Catalysed by 5'-nucleotidase: KIM372_10110.
